Tetrahydrofolate interconversion in Lentithecium fluviatile CBS 122367

Class: One-carbon metabolism. Proteins placed by automatic annotation (unreviewed entries).

Member: glycine hydroxymethyltransferase (EC 2.1.2.1). Genes: K458DRAFT_300183 (A0A6G1J644), K458DRAFT_294731 (A0A6G1JB97)
  (6R)-5,10-methylene-5,6,7,8-tetrahydrofolate + glycine + H2O = (6S)-5,6,7,8-tetrahydrofolate + L-serine [RHEA:15481]
Member: formate--tetrahydrofolate ligase (EC 6.3.4.3). Genes: K458DRAFT_305752 (A0A6G1IYQ0)
  (6S)-5,6,7,8-tetrahydrofolate + formate + ATP = (6R)-10-formyltetrahydrofolate + ADP + phosphate [RHEA:20221]
Other members. Genes: K458DRAFT_302839 (A0A6G1J314), K458DRAFT_365210 (A0A6G1J4B8)
